D-glycero-D-manno-heptose 7-phosphate biosynthesis in Jejuibacter calystegiae

Class: Carbohydrate biosynthesis. Proteins placed by automatic annotation (unreviewed entries).

Sub-pathway: D-glycero-alpha-D-manno-heptose 7-phosphate and D-glycero-beta-D-manno-heptose 7-phosphate from sedoheptulose 7-phosphate
Step 1 of 1: D-sedoheptulose-7-phosphate isomerase (EC 5.3.1.28). Genes: lpcA (FEM41_10335, A0A4P8YH72)
  2 D-sedoheptulose 7-phosphate = D-glycero-alpha-D-manno-heptose 7-phosphate + D-glycero-beta-D-manno-heptose 7-phosphate [RHEA:27489]
